Organism: Aegilops tauschii
Source: MapMan bin assignment (PLAZA 5.0)

Genes assigned to this bin (1):
- AET7Gv20672800

MapMan bin: Coenzyme metabolism > tetrahydrofolate metabolism > pterin biosynthesis > dihydroneopterin aldolase
Identifier: 7.5.2.3
Parent bin: Coenzyme metabolism > tetrahydrofolate metabolism > pterin biosynthesis
